A KEGG organism pathway
Organism: Acetivibrio clariflavus (Prokaryotes > Bacteria > Clostridia > Acetivibrio)
Genes are placed on KEGG's reference pathway by orthology. The organism may not use every step.

## Reaction sequence 1
1. 5-(2-Hydroxyethyl)-4-methylthiazole => 4-Methyl-5-(2-phosphooxyethyl)thiazole. ATP + 5-(2-Hydroxyethyl)-4-methylthiazole <=> ADP + 4-Methyl-5-(2-phosphooxyethyl)thiazole (R04448, EC 2.7.1.50). Catalysed by hydroxyethylthiazole kinase: Clocl_3526.
2. New starting compound: 4-Amino-5-hydroxymethyl-2-methylpyrimidine => 4-Amino-2-methyl-5-(phosphooxymethyl)pyrimidine. ATP + 4-Amino-5-hydroxymethyl-2-methylpyrimidine <=> ADP + 4-Amino-2-methyl-5-(phosphooxymethyl)pyrimidine (R03471, EC 2.7.1.49). Catalysed by hydroxymethylpyrimidine/phosphomethylpyrimidine kinase: Clocl_3523.
3. 4-Amino-2-methyl-5-(phosphooxymethyl)pyrimidine => 4-Amino-5-hydroxymethyl-2-methylpyrimidine diphosphate. ATP + 4-Amino-2-methyl-5-(phosphooxymethyl)pyrimidine <=> ADP + 4-Amino-5-hydroxymethyl-2-methylpyrimidine diphosphate (R04509, EC 2.7.4.7). Catalysed by hydroxymethylpyrimidine/phosphomethylpyrimidine kinase: Clocl_3523.
4. 4-Amino-5-hydroxymethyl-2-methylpyrimidine diphosphate + 4-Methyl-5-(2-phosphooxyethyl)thiazole => Thiamin monophosphate. 4-Amino-5-hydroxymethyl-2-methylpyrimidine diphosphate + 4-Methyl-5-(2-phosphooxyethyl)thiazole <=> Diphosphate + Thiamin monophosphate (R03223, EC 2.5.1.3). Catalysed by thiamine-phosphate pyrophosphorylase: Clocl_2543, Clocl_3525.

## Reaction sequence 2 (genes listed for only part of it)
1. Sulfur-carrier protein => Adenylyl-[sulfur-carrier protein]. Sulfur-carrier protein + ATP <=> Adenylyl-[sulfur-carrier protein] + Diphosphate (R07459, EC 2.7.7.73). Catalysed by sulfur carrier protein ThiS adenylyltransferase: Clocl_2544.
2. Adenylyl-[sulfur-carrier protein] => Thiocarboxy-[sulfur-carrier protein]. [Enzyme]-S-sulfanylcysteine + Adenylyl-[sulfur-carrier protein] + Reduced acceptor <=> AMP + Thiocarboxy-[sulfur-carrier protein] + [Enzyme]-cysteine + Acceptor (R07461, EC 2.8.1.4). Catalysed by tRNA uracil 4-sulfurtransferase: Clocl_1440.
3. New starting compound: L-Tyrosine => Iminoglycine. L-Tyrosine + S-Adenosyl-L-methionine + Reduced acceptor <=> Iminoglycine + 4-Cresol + 5'-Deoxyadenosine + L-Methionine + Acceptor (R10246, EC 4.1.99.19). Catalysed by 2-iminoacetate synthase: Clocl_1570, Clocl_2545.
4. 1-Deoxy-D-xylulose 5-phosphate + Iminoglycine + Thiocarboxy-[sulfur-carrier protein] => 2-[(2R,5Z)-2-Carboxy-4-methylthiazol-5(2H)-ylidene]ethyl phosphate. 1-Deoxy-D-xylulose 5-phosphate + Iminoglycine + Thiocarboxy-[sulfur-carrier protein] <=> 2-[(2R,5Z)-2-Carboxy-4-methylthiazol-5(2H)-ylidene]ethyl phosphate + Sulfur-carrier protein + 2 H2O (R10247, EC 2.8.1.10). Catalysed by thiazole synthase: Clocl_2546.
5. 2-[(2R,5Z)-2-Carboxy-4-methylthiazol-5(2H)-ylidene]ethyl phosphate => 2-(2-Carboxy-4-methylthiazol-5-yl)ethyl phosphate. Reaction R09977. No gene is listed for this step.
6. New starting compound: Aminoimidazole ribotide => 4-Amino-2-methyl-5-(phosphooxymethyl)pyrimidine. Aminoimidazole ribotide + S-Adenosyl-L-methionine <=> 4-Amino-2-methyl-5-(phosphooxymethyl)pyrimidine + 5'-Deoxyadenosine + L-Methionine + Formate + CO (R03472, EC 4.1.99.17). Catalysed by phosphomethylpyrimidine synthase: Clocl_2542.
7. 4-Amino-2-methyl-5-(phosphooxymethyl)pyrimidine => 4-Amino-5-hydroxymethyl-2-methylpyrimidine diphosphate. Reaction R04509 (Clocl_3523), as in step 3 of reaction sequence 1.
8. 4-Amino-5-hydroxymethyl-2-methylpyrimidine diphosphate + 2-(2-Carboxy-4-methylthiazol-5-yl)ethyl phosphate => Thiamin monophosphate. 4-Amino-5-hydroxymethyl-2-methylpyrimidine diphosphate + 2-(2-Carboxy-4-methylthiazol-5-yl)ethyl phosphate <=> Thiamin monophosphate + Diphosphate + CO2 (R10712, EC 2.5.1.3). Catalysed by thiamine-phosphate pyrophosphorylase: Clocl_2543, Clocl_3525.
9. Thiamin monophosphate => Thiamin diphosphate. Reaction R00617. No gene is listed for this step.

## Further reactions
* Thiamin monophosphate => Thiamine. Thiamin monophosphate + H2O <=> Thiamine + Orthophosphate (R02135, EC 3.1.3.100). Catalysed by ribosome biogenesis GTPase / thiamine phosphate phosphatase: Clocl_2565.
* Thiamine => Thiamin diphosphate. ATP + Thiamine <=> AMP + Thiamin diphosphate (R00619, EC 2.7.6.2). Catalysed by thiamine pyrophosphokinase: Clocl_2563.
* Thiamin diphosphate => Thiamin monophosphate. Thiamin diphosphate + H2O <=> Thiamin monophosphate + Orthophosphate (R00615, EC 3.6.1.-). Catalysed by ribosome biogenesis GTPase / thiamine phosphate phosphatase: Clocl_2565.
* Thiamin diphosphate => Thiamin triphosphate. Thiamin diphosphate + ADP <=> Thiamin triphosphate + AMP (R11319, EC 2.7.4.3). Catalysed by adenylate kinase: Clocl_3874.
* D-Glyceraldehyde 3-phosphate + Pyruvate => 1-Deoxy-D-xylulose 5-phosphate. Pyruvate + D-Glyceraldehyde 3-phosphate <=> 1-Deoxy-D-xylulose 5-phosphate + CO2 (R05636, EC 2.2.1.7). Catalysed by 1-deoxy-D-xylulose-5-phosphate synthase: Clocl_2058.
* [Enzyme]-cysteine + L-Cysteine => [Enzyme]-S-sulfanylcysteine. [Enzyme]-cysteine + L-Cysteine <=> [Enzyme]-S-sulfanylcysteine + L-Alanine (R07460, EC 2.8.1.7). Catalysed by cysteine desulfurase: Clocl_1439, Clocl_1838.

Name of this pathway: Thiamine metabolism - Acetivibrio clariflavus
KEGG pathway ccl00730
Class: Metabolism > Metabolism of cofactors and vitamins

## Modules complete in this genome
* Thiamine salvage pathway, HMP/HET => TMP (M00899)
